# RNA degradation - Rhodospirillum rubrum ATCC 11170
KEGG pathway rru03018
Organism: Rhodospirillum rubrum ATCC 11170 (Prokaryotes > Bacteria > Alphaproteobacteria > Rhodospirillum)
Derived from the reference map by orthology, which does not show that the pathway is active here.
Class: Genetic Information Processing > Folding, sorting and degradation

The correct processing, quality control and turnover of cellular RNA molecules are critical to many aspects in the expression of genetic information. In eukaryotes, two major pathways of mRNA decay exist and both pathways are initiated by poly(A) shortening of the mRNA. In the 5' to 3' pathway, this is followed by decapping which then permits the 5' to 3' exonucleolytic degradation of transcripts. In the 3' to 5' pathway, the exosome, a large multisubunit complex, plays a key role. The exosome exists in archaeal cells, too. In bacteria, endoribonuclease E, a key enzyme involved in RNA decay and processing, organizes a protein complex called degradosome. RNase E or R interacts with the phosphate-dependent exoribonuclease polynucleotide phosphorylase, DEAD-box helicases, and additional factors in the RNA-degrading complex.

Genes
Rru_A1230: NUDIX hydrolase [K08311; EC 3.6.1.-]
Rru_A2149: RNAse E [K08300; EC 3.1.26.12]
Rru_A1885: enolase [K01689; EC 4.2.1.11]
Rru_A3785: 3' exoribonuclease [K00962; EC 2.7.7.8]
Rru_A1915: DEAD/DEAH box helicase [K11927; EC 5.6.2.7]
Rru_A3203: RNAse R [K12573; EC 3.1.13.1]
Rru_A1386: DEAD/DEAH box helicase [K05592; EC 5.6.2.7]
Rru_A0089: ATP-dependent DNA helicase RecQ [K03654; EC 5.6.2.4]
Rru_A3619: transcription termination factor Rho [K03628]
Rru_A1571: metallo-beta-lactamase [K12574; EC 3.1.-.-]
Rru_A3555: Heat shock protein Hsp70 [K04043]
Rru_A0162: Chaperonin Cpn60/TCP-1 [K04077; EC 5.6.1.7]
Rru_A0587: Chaperonin Cpn60/TCP-1 [K04077; EC 5.6.1.7]
Rru_A1684: RNA-binding protein Hfq [K03666]
Rru_A2161: Polyphosphate kinase [K00937; EC 2.7.4.1]
Rru_A0366: Polynucleotide adenylyltransferase region [K00970; EC 2.7.7.19]
